MapMan bin: Protein homeostasis > protein quality control > ribosome-associated chaperone activities > co-chaperone (Jjj1)
Species: Acer truncatum
Database: MapMan bin assignment (PLAZA 5.0)
Identifier: 19.1.2.2
Parent bin: Protein homeostasis > protein quality control > ribosome-associated chaperone activities

Genes assigned to this bin (1):
- Atru.chr9.431
